Organism: Pedobacter cryophilus. Proteins placed by automatic annotation (unreviewed entries).

Member: tRNA (guanine(46)-N(7))-methyltransferase (EC 2.1.1.33). Genes: trmB (FA046_01115, A0A4U1C3D3)
  guanosine(46) in tRNA + S-adenosyl-L-methionine = N(7)-methylguanosine(46) in tRNA + S-adenosyl-L-homocysteine [RHEA:42708]

Pathway: N(7)-methylguanine-tRNA biosynthesis (trna modification) in Pedobacter cryophilus.
